A KEGG organism pathway
Organism: Advenella kashmirensis (Prokaryotes > Bacteria > Betaproteobacteria > Advenella)
Projected from a reference pathway through KEGG orthologs, so not all of it need apply to this organism.

## Reactions
  D-Glucose 1-phosphate => UDP-glucose. UTP + D-Glucose 1-phosphate <=> Diphosphate + UDP-glucose (R00289, EC 2.7.7.9). Catalysed by UTP--glucose-1-phosphate uridylyltransferase: TKWG_24000.
  D-Glucose 1-phosphate <=> D-Glucose 6-phosphate (R08639, EC 5.4.2.2). Catalysed by phosphomannomutase / phosphoglucomutase: TKWG_20385.

This pathway is Starch and sucrose metabolism - Advenella kashmirensis.
KEGG pathway aka00500
Class: Metabolism > Carbohydrate metabolism
